Organism: Oryza alta
Source: MapMan bin assignment (PLAZA 5.0)

MICOS complex (7):
GWHGAZTO024285, GWHGAZTO027534, GWHGAZTO074431, GWHGAZTO031687, GWHGAZTO024286, GWHGAZTO077402, GWHGAZTO045692

MapMan bin: Lipid metabolism > glycerolipid biosynthesis > phosphatidylethanolamine > mitochondrial phosphatidylserine decarboxylation pathway > membrane juxtaposition-dependent route
Identifier: 5.2.4.3.2
Parent bin: Lipid metabolism > glycerolipid biosynthesis > phosphatidylethanolamine > mitochondrial phosphatidylserine decarboxylation pathway
Child terms with annotated genes: Lipid metabolism > glycerolipid biosynthesis > phosphatidylethanolamine > mitochondrial phosphatidylserine decarboxylation pathway > membrane juxtaposition-dependent route > MICOS complex (7)
